Organism: Eucalyptus grandis
Source: MapMan bin assignment (PLAZA 5.0)

Genes assigned to this bin (5):
LOC104433052, LOC104445927, LOC104435433, LOC104431141, Eucgr.L02831

MapMan bin: Solute transport > carrier-mediated transport > VIT family > metal cation transporter (VIT)
Identifier: 24.2.12.1
Parent bin: Solute transport > carrier-mediated transport > VIT family
